One subsystem of AGORA2 Selenomonas sp F0473, a genome-scale metabolic model of Selenomonas sp F0473, version 2.01: 4 reactions and 6 genes.

1. Galactose-1-Phosphate Uridylyltransferase, EC 2.7.7.10, 2.7.7.64
   D-galactopyranose 1-phosphate + H+ + UTP <-> Diphosphate + UDP-D-galactose(2-)  (cytosol)
   Genes: HMPREF9161_RS00940

2. UDPglucose 4-Epimerase, EC 5.1.3.2
   UDPglucose <-> UDP-D-galactose(2-)  (cytosol)
   Genes: HMPREF9161_RS06985 or HMPREF9161_RS03915 or HMPREF9161_RS03485

3. UTP-Glucose-1-Phosphate Uridylyltransferase, EC 2.7.7.9
   D-Glucose 1-phosphate + H+ + UTP <-> Diphosphate + UDPglucose  (cytosol)
   Genes: HMPREF9161_RS01810

4. Galactitol-1-phosphate dehydrogenase, EC 1.1.1.251
   Galactitol 1-phosphate + NAD+ <-> H+ + NADH + D-Tagatose 6-phosphate  (cytosol)
   Genes: HMPREF9161_RS03320

Genes: HMPREF9161_RS00940, HMPREF9161_RS01810, HMPREF9161_RS03320, HMPREF9161_RS06985, HMPREF9161_RS03915, HMPREF9161_RS03485

Subsystem: Galactose metabolism